Pathway: Ribosome biogenesis in eukaryotes - Pimelobacter simplex
KEGG pathway psim03008
Organism: Pimelobacter simplex (Prokaryotes > Bacteria > Actinomycetota > Pimelobacter)
Derived from the reference map by orthology, which does not show that the pathway is active here.
Class: Genetic Information Processing > Translation

## Genes
KR76_17970: RIO kinase 1 [K07178; EC 2.7.11.1]
KR76_08360: oligoribonuclease [K13288; EC 3.1.-.-]
